Organism: Candidatus Symbiobacter mobilis CR. Proteins placed by automatic annotation (unreviewed entries).

Sub-pathway: glutathione from L-cysteine and L-glutamate
Step 1 of 2: glutamate--cysteine ligase (EC 6.3.2.2). Genes: gshA (Cenrod_1534, U5NBR1)
  L-cysteine + L-glutamate + ATP = gamma-L-glutamyl-L-cysteine + ADP + phosphate + H(+) [RHEA:13285]

Pathway: glutathione biosynthesis (sulfur metabolism) in Candidatus Symbiobacter mobilis CR.
